Clusters of the STRING functional association network
Organism: Neptuniibacter caesariensis
Each line gives the genes, then the name.

EAR62614.1 (High-affinity zinc uptake system membrane protein ZnuB); znuC (Zinc ABC transporter, ATP-binding protein); EAR62616.1 (Transcriptional regulator, Fur family protein); EAR62617.1 (ABC superfamily (bind_prot) high affinity Zn transport protein); EAR60214.1 (Hypothetical protein); EAR60215.1 (Putative permease of ABC transporter); EAR60216.1 (Hypothetical protein) -> Zinc ion transport, and FecCD transport family
EAR60430.1 (Chromosome partitioning protein, parA family protein); EAR60915.1 (Hypothetical protein); EAR60916.1 (COG0793 Periplasmic protease); EAR60917.1 (COG0545 FKBP-type peptidyl-prolyl cis-trans isomerases 1); EAR60918.1 (COG1362 Aspartyl aminopeptidase); EAR60919.1 (COG1629 Outer membrane receptor proteins, mostly Fe transport); EAR61841.1 (COG1331 Highly conserved protein containing a thioredoxin domain); EAR62955.1 (COG5651 PPE-repeat proteins); EAR63017.1 (Hypothetical protein); EAR62176.1 (COG0239 Integral membrane protein possibly involved in chromosome cond); EAR62177.1 (ATPase, AAA family protein); EAR62179.1 (Cell division protein FtsK); aat (COG2360 Leu/Phe-tRNA-protein transferase); EAR62183.1 (arginine-tRNA-protein transferase-related protein); EAR61223.1 (Hypothetical protein); EAR60197.1 (Hypothetical protein); EAR59735.1 (Hypothetical protein); EAR59736.1 (RluA protein); EAR59737.1 (Hypothetical protein); hda (DnaA family protein); EAR59739.1 (Transporter, putative); EAR59740.1 (COG3249 Uncharacterized protein conserved in bacteria); EAR59744.1 (Hypothetical protein); EAR59459.1 (Hypothetical protein); EAR59938.1 (Hypothetical protein); EAR59446.1 (Ig-like repeat domain protein 1) -> Mostly uncharacterized, incl. Leucyltransferase activity, and Replisome
EAR60430.1 (Chromosome partitioning protein, parA family protein); EAR60919.1 (COG1629 Outer membrane receptor proteins, mostly Fe transport); EAR61841.1 (COG1331 Highly conserved protein containing a thioredoxin domain); EAR62955.1 (COG5651 PPE-repeat proteins); EAR63017.1 (Hypothetical protein); EAR62176.1 (COG0239 Integral membrane protein possibly involved in chromosome cond); EAR62177.1 (ATPase, AAA family protein); EAR62179.1 (Cell division protein FtsK); aat (COG2360 Leu/Phe-tRNA-protein transferase); EAR62183.1 (arginine-tRNA-protein transferase-related protein); EAR61223.1 (Hypothetical protein); EAR60197.1 (Hypothetical protein); EAR59459.1 (Hypothetical protein); EAR59938.1 (Hypothetical protein); EAR59446.1 (Ig-like repeat domain protein 1) -> Mixed, incl. Leucyltransferase activity, and Thioredoxin-like
EAR60430.1 (Chromosome partitioning protein, parA family protein); EAR60919.1 (COG1629 Outer membrane receptor proteins, mostly Fe transport); EAR61841.1 (COG1331 Highly conserved protein containing a thioredoxin domain); EAR62955.1 (COG5651 PPE-repeat proteins); EAR63017.1 (Hypothetical protein); EAR61223.1 (Hypothetical protein); EAR60197.1 (Hypothetical protein); EAR59459.1 (Hypothetical protein); EAR59938.1 (Hypothetical protein); EAR59446.1 (Ig-like repeat domain protein 1) -> Mixed, incl. Thioredoxin-like, and 5-3 exonuclease activity
EAR61841.1 (COG1331 Highly conserved protein containing a thioredoxin domain); EAR62955.1 (COG5651 PPE-repeat proteins); EAR61223.1 (Hypothetical protein); EAR60197.1 (Hypothetical protein); EAR59446.1 (Ig-like repeat domain protein 1) -> Mixed, incl. Thioredoxin-like, and 5-3 exonuclease activity
EAR62176.1 (COG0239 Integral membrane protein possibly involved in chromosome cond); EAR62177.1 (ATPase, AAA family protein); EAR62179.1 (Cell division protein FtsK); aat (COG2360 Leu/Phe-tRNA-protein transferase); EAR62183.1 (arginine-tRNA-protein transferase-related protein) -> Leucyltransferase activity, and Chromosome partition
EAR59735.1 (Hypothetical protein); EAR59736.1 (RluA protein); EAR59737.1 (Hypothetical protein); hda (DnaA family protein); EAR59739.1 (Transporter, putative); EAR59740.1 (COG3249 Uncharacterized protein conserved in bacteria); EAR59744.1 (Hypothetical protein) -> Mixed, incl. AI-2E family transporter, and Regulation of DNA replication
EAR60921.1 (Putative calcium-binding outer membrane-like protein); EAR60267.1 (Hypothetical protein); EAR60268.1 (ABC transporter related); EAR60269.1 (Type I secretion membrane fusion protein, HlyD); EAR60271.1 (COG1538 Outer membrane protein); EAR61700.1 (Hypothetical protein); EAR61701.1 (COG3672 Predicted periplasmic protein); EAR61150.1 (acyl-CoA thioesterase I precursor); EAR61151.1 (ABC transporter, ATP-binding protein); EAR61152.1 (Permease, putative); EAR62546.1 (COG3672 Predicted periplasmic protein); EAR62741.1 (Secretion protein HlyD); EAR62742.1 (Acriflavin resistance protein); EAR59786.1 (Acriflavin resistance protein); EAR59787.1 (Secretion protein HlyD); EAR62127.1 (Oxidoreductase, short-chain dehydrogenase/reductase family protein); EAR61320.1 (Hypothetical protein); EAR61321.1 (Hypothetical protein); EAR61322.1 (COG0845 Membrane-fusion protein); EAR61323.1 (COG0841 Cation/multidrug efflux pump); EAR61324.1 (LysR family regulatory protein); EAR59591.1 (COG1629 Outer membrane receptor proteins, mostly Fe transport); EAR61554.1 (Co/Zn/Cd efflux system membrane component); EAR61555.1 (Putative cation efflux system protein); EAR61556.1 (Outer membrane efflux protein); EAR61557.1 (Hypothetical protein); EAR61561.1 (Lipoprotein receptor-related protein); EAR61562.1 (COG0845 Membrane-fusion protein); EAR61563.1 (Peptidase, M50 family protein); EAR61564.1 (GAF domain protein); EAR61566.1 (Hypothetical protein); EAR62225.1 (Hypothetical protein); EAR62227.1 (Hypothetical protein); EAR62228.1 (COG3672 Predicted periplasmic protein); EAR62229.1 (Metal-dependent phosphohydrolase, HD subdomain); EAR62384.1 (Putative HlyD-like secretion protein); EAR62385.1 (COG0841 Cation/multidrug efflux pump); EAR62386.1 (COG1538 Outer membrane protein); EAR62387.1 (Secretion protein HlyD); EAR62388.1 (Hydrophobe/amphiphile efflux-1); EAR62415.1 (Hypothetical protein); EAR62416.1 (COG3495 Uncharacterized protein conserved in bacteria); EAR62417.1 (Hypothetical protein); EAR62418.1 (ABC transporter, ATP-binding protein); EAR62419.1 (Hypothetical protein); EAR60221.1 (COG0845 Membrane-fusion protein); EAR60223.1 (Peptidase, M50 family protein); EAR60224.1 (COG2203 FOG: GAF domain); EAR60225.1 (Type I secretion target repeat protein); EAR60226.1 (SapC protein, putative); EAR60227.1 (COG2896 Molybdenum cofactor biosynthesis enzyme); EAR60228.1 (Hypothetical protein); EAR60229.1 (Hypothetical protein); EAR60230.1 (COG1538 Outer membrane protein) -> Mixed, incl. HlyD family secretion protein, and Outer membrane efflux protein
EAR60921.1 (Putative calcium-binding outer membrane-like protein); EAR60267.1 (Hypothetical protein); EAR60268.1 (ABC transporter related); EAR60269.1 (Type I secretion membrane fusion protein, HlyD); EAR60271.1 (COG1538 Outer membrane protein); EAR61700.1 (Hypothetical protein); EAR61701.1 (COG3672 Predicted periplasmic protein); EAR62546.1 (COG3672 Predicted periplasmic protein); EAR62741.1 (Secretion protein HlyD); EAR62742.1 (Acriflavin resistance protein); EAR59786.1 (Acriflavin resistance protein); EAR59787.1 (Secretion protein HlyD); EAR61320.1 (Hypothetical protein); EAR61321.1 (Hypothetical protein); EAR61322.1 (COG0845 Membrane-fusion protein); EAR61323.1 (COG0841 Cation/multidrug efflux pump); EAR61324.1 (LysR family regulatory protein); EAR59591.1 (COG1629 Outer membrane receptor proteins, mostly Fe transport); EAR61554.1 (Co/Zn/Cd efflux system membrane component); EAR61555.1 (Putative cation efflux system protein); EAR61556.1 (Outer membrane efflux protein); EAR61561.1 (Lipoprotein receptor-related protein); EAR61562.1 (COG0845 Membrane-fusion protein); EAR61563.1 (Peptidase, M50 family protein); EAR61564.1 (GAF domain protein); EAR62225.1 (Hypothetical protein); EAR62227.1 (Hypothetical protein); EAR62228.1 (COG3672 Predicted periplasmic protein); EAR62229.1 (Metal-dependent phosphohydrolase, HD subdomain); EAR62384.1 (Putative HlyD-like secretion protein); EAR62385.1 (COG0841 Cation/multidrug efflux pump); EAR62386.1 (COG1538 Outer membrane protein); EAR62387.1 (Secretion protein HlyD); EAR62388.1 (Hydrophobe/amphiphile efflux-1); EAR60221.1 (COG0845 Membrane-fusion protein); EAR60223.1 (Peptidase, M50 family protein); EAR60224.1 (COG2203 FOG: GAF domain); EAR60225.1 (Type I secretion target repeat protein); EAR60226.1 (SapC protein, putative); EAR60227.1 (COG2896 Molybdenum cofactor biosynthesis enzyme); EAR60228.1 (Hypothetical protein); EAR60229.1 (Hypothetical protein); EAR60230.1 (COG1538 Outer membrane protein) -> Mixed, incl. HlyD family secretion protein, and Outer membrane efflux protein
EAR60271.1 (COG1538 Outer membrane protein); EAR62741.1 (Secretion protein HlyD); EAR62742.1 (Acriflavin resistance protein); EAR59786.1 (Acriflavin resistance protein); EAR59787.1 (Secretion protein HlyD); EAR61320.1 (Hypothetical protein); EAR61321.1 (Hypothetical protein); EAR61322.1 (COG0845 Membrane-fusion protein); EAR61323.1 (COG0841 Cation/multidrug efflux pump); EAR61324.1 (LysR family regulatory protein); EAR61554.1 (Co/Zn/Cd efflux system membrane component); EAR61555.1 (Putative cation efflux system protein); EAR61556.1 (Outer membrane efflux protein); EAR61561.1 (Lipoprotein receptor-related protein); EAR61562.1 (COG0845 Membrane-fusion protein); EAR61563.1 (Peptidase, M50 family protein); EAR61564.1 (GAF domain protein); EAR62384.1 (Putative HlyD-like secretion protein); EAR62385.1 (COG0841 Cation/multidrug efflux pump); EAR62386.1 (COG1538 Outer membrane protein); EAR62387.1 (Secretion protein HlyD); EAR62388.1 (Hydrophobe/amphiphile efflux-1); EAR60221.1 (COG0845 Membrane-fusion protein); EAR60223.1 (Peptidase, M50 family protein); EAR60224.1 (COG2203 FOG: GAF domain); EAR60225.1 (Type I secretion target repeat protein); EAR60226.1 (SapC protein, putative); EAR60230.1 (COG1538 Outer membrane protein) -> Mixed, incl. HlyD family secretion protein, and Outer membrane efflux protein
EAR60271.1 (COG1538 Outer membrane protein); EAR62741.1 (Secretion protein HlyD); EAR62742.1 (Acriflavin resistance protein); EAR59786.1 (Acriflavin resistance protein); EAR59787.1 (Secretion protein HlyD); EAR61554.1 (Co/Zn/Cd efflux system membrane component); EAR61555.1 (Putative cation efflux system protein); EAR61556.1 (Outer membrane efflux protein); EAR61561.1 (Lipoprotein receptor-related protein); EAR61562.1 (COG0845 Membrane-fusion protein); EAR61563.1 (Peptidase, M50 family protein); EAR61564.1 (GAF domain protein); EAR62384.1 (Putative HlyD-like secretion protein); EAR62385.1 (COG0841 Cation/multidrug efflux pump); EAR62386.1 (COG1538 Outer membrane protein); EAR62387.1 (Secretion protein HlyD); EAR62388.1 (Hydrophobe/amphiphile efflux-1); EAR60221.1 (COG0845 Membrane-fusion protein); EAR60223.1 (Peptidase, M50 family protein); EAR60224.1 (COG2203 FOG: GAF domain); EAR60225.1 (Type I secretion target repeat protein); EAR60226.1 (SapC protein, putative); EAR60230.1 (COG1538 Outer membrane protein) -> Mixed, incl. HlyD family secretion protein, and Outer membrane efflux protein
EAR60271.1 (COG1538 Outer membrane protein); EAR62741.1 (Secretion protein HlyD); EAR62742.1 (Acriflavin resistance protein); EAR59786.1 (Acriflavin resistance protein); EAR59787.1 (Secretion protein HlyD); EAR61554.1 (Co/Zn/Cd efflux system membrane component); EAR61555.1 (Putative cation efflux system protein); EAR61556.1 (Outer membrane efflux protein); EAR62384.1 (Putative HlyD-like secretion protein); EAR62385.1 (COG0841 Cation/multidrug efflux pump); EAR62386.1 (COG1538 Outer membrane protein); EAR62387.1 (Secretion protein HlyD); EAR62388.1 (Hydrophobe/amphiphile efflux-1) -> Mixed, incl. Outer membrane efflux protein, and Biotin-lipoyl like
EAR62384.1 (Putative HlyD-like secretion protein); EAR62385.1 (COG0841 Cation/multidrug efflux pump); EAR62386.1 (COG1538 Outer membrane protein); EAR62387.1 (Secretion protein HlyD); EAR62388.1 (Hydrophobe/amphiphile efflux-1) -> MMPL family, and Outer membrane efflux protein
EAR59692.1 (Hypothetical protein); EAR59695.1 (COG0652 Peptidyl-prolyl cis-trans isomerase (rotamase) - cyclophilin f); EAR60320.1 (Indoleamine-pyrrole 2,3-dioxygenase); hscA (Chaperone protein HscA); groS (Chaperonin, 10 kDa); groL (GroEL protein); EAR60891.1 (Chaperonin, 60 kDa); EAR61838.1 (COG0652 Peptidyl-prolyl cis-trans isomerase (rotamase) - cyclophilin f); EAR61861.1 (COG0631 Serine/threonine protein phosphatase); htpG (Heat shock protein 90); EAR61779.1 (COG0071 Molecular chaperone (small heat shock protein)); EAR61142.1 (Heat shock protein); EAR61144.1 (COG1188 Ribosome-associated heat shock protein implicated in the recyc); EAR61146.1 (Putative MutT/nudix family protein); EAR61149.1 (COG0605 Superoxide dismutase); EAR62916.1 (Hsp 24 DnaK nucleotide exchange factor); dnaK (COG0443 Molecular chaperone); EAR62918.1 (COG0484 DnaJ-class molecular chaperone with C-terminal Zn finger domai); EAR63009.1 (COG0631 Serine/threonine protein phosphatase); EAR60452.1 (Aminoacyl-tRNA synthetase, class I:ATP-binding region, ATPase-like); EAR60631.1 (COG2214 DnaJ-class molecular chaperone); EAR62185.1 (ATP-binding protease component ClpA); clpS (ATP-dependent Clp protease adaptor protein ClpS); EAR62187.1 (COG1278 Cold shock proteins); EAR62200.1 (COG1219 ATP-dependent protease Clp, ATPase subunit); lon (DNA-binding ATP-dependent protease La); EAR62257.1 (DnaJ domain protein); EAR62298.1 (COG1881 Phospholipid-binding protein); EAR61428.1 (COG5405 ATP-dependent protease HslVU (ClpYQ), peptidase subunit); EAR61429.1 (COG1220 ATP-dependent protease HslVU (ClpYQ), ATPase subunit); clpB (ClpB protein) -> Protein folding, and Protein catabolic process
EAR62741.1 (Secretion protein HlyD); EAR62742.1 (Acriflavin resistance protein); EAR61554.1 (Co/Zn/Cd efflux system membrane component); EAR61555.1 (Putative cation efflux system protein); EAR61556.1 (Outer membrane efflux protein) -> AcrB/AcrD/AcrF family, and Biotin-lipoyl like
EAR61561.1 (Lipoprotein receptor-related protein); EAR61562.1 (COG0845 Membrane-fusion protein); EAR61563.1 (Peptidase, M50 family protein); EAR61564.1 (GAF domain protein); EAR60221.1 (COG0845 Membrane-fusion protein); EAR60223.1 (Peptidase, M50 family protein); EAR60224.1 (COG2203 FOG: GAF domain); EAR60225.1 (Type I secretion target repeat protein); EAR60226.1 (SapC protein, putative); EAR60230.1 (COG1538 Outer membrane protein) -> HlyD family secretion protein, and Transposase activity
EAR60221.1 (COG0845 Membrane-fusion protein); EAR60223.1 (Peptidase, M50 family protein); EAR60224.1 (COG2203 FOG: GAF domain); EAR60225.1 (Type I secretion target repeat protein); EAR60230.1 (COG1538 Outer membrane protein) -> HlyD family secretion protein, and Outer membrane efflux protein
EAR59692.1 (Hypothetical protein); EAR59695.1 (COG0652 Peptidyl-prolyl cis-trans isomerase (rotamase) - cyclophilin f); EAR60320.1 (Indoleamine-pyrrole 2,3-dioxygenase); hscA (Chaperone protein HscA); groS (Chaperonin, 10 kDa); groL (GroEL protein); EAR60891.1 (Chaperonin, 60 kDa); EAR61838.1 (COG0652 Peptidyl-prolyl cis-trans isomerase (rotamase) - cyclophilin f); EAR61861.1 (COG0631 Serine/threonine protein phosphatase); htpG (Heat shock protein 90); EAR61779.1 (COG0071 Molecular chaperone (small heat shock protein)); EAR61149.1 (COG0605 Superoxide dismutase); EAR62916.1 (Hsp 24 DnaK nucleotide exchange factor); dnaK (COG0443 Molecular chaperone); EAR62918.1 (COG0484 DnaJ-class molecular chaperone with C-terminal Zn finger domai); EAR63009.1 (COG0631 Serine/threonine protein phosphatase); EAR60452.1 (Aminoacyl-tRNA synthetase, class I:ATP-binding region, ATPase-like); EAR60631.1 (COG2214 DnaJ-class molecular chaperone); EAR62200.1 (COG1219 ATP-dependent protease Clp, ATPase subunit); lon (DNA-binding ATP-dependent protease La); EAR62257.1 (DnaJ domain protein); EAR62298.1 (COG1881 Phospholipid-binding protein); EAR61428.1 (COG5405 ATP-dependent protease HslVU (ClpYQ), peptidase subunit); EAR61429.1 (COG1220 ATP-dependent protease HslVU (ClpYQ), ATPase subunit); clpB (ClpB protein) -> Mixed, incl. Unfolded protein binding, and Proteolysis involved in protein catabolic process
EAR59692.1 (Hypothetical protein); hscA (Chaperone protein HscA); groS (Chaperonin, 10 kDa); groL (GroEL protein); EAR60891.1 (Chaperonin, 60 kDa); htpG (Heat shock protein 90); EAR61779.1 (COG0071 Molecular chaperone (small heat shock protein)); EAR62916.1 (Hsp 24 DnaK nucleotide exchange factor); dnaK (COG0443 Molecular chaperone); EAR62918.1 (COG0484 DnaJ-class molecular chaperone with C-terminal Zn finger domai); EAR62200.1 (COG1219 ATP-dependent protease Clp, ATPase subunit); lon (DNA-binding ATP-dependent protease La); EAR62257.1 (DnaJ domain protein); EAR61428.1 (COG5405 ATP-dependent protease HslVU (ClpYQ), peptidase subunit); EAR61429.1 (COG1220 ATP-dependent protease HslVU (ClpYQ), ATPase subunit); clpB (ClpB protein) -> Protein folding chaperone, and Stress response
EAR61320.1 (Hypothetical protein); EAR61321.1 (Hypothetical protein); EAR61322.1 (COG0845 Membrane-fusion protein); EAR61323.1 (COG0841 Cation/multidrug efflux pump); EAR61324.1 (LysR family regulatory protein) -> Mixed, incl. AcrB/AcrD/AcrF family, and Heme oxygenase (decyclizing) activity
EAR60921.1 (Putative calcium-binding outer membrane-like protein); EAR60267.1 (Hypothetical protein); EAR60268.1 (ABC transporter related); EAR60269.1 (Type I secretion membrane fusion protein, HlyD); EAR61700.1 (Hypothetical protein); EAR61701.1 (COG3672 Predicted periplasmic protein); EAR62546.1 (COG3672 Predicted periplasmic protein); EAR59591.1 (COG1629 Outer membrane receptor proteins, mostly Fe transport); EAR62225.1 (Hypothetical protein); EAR62227.1 (Hypothetical protein); EAR62228.1 (COG3672 Predicted periplasmic protein); EAR62229.1 (Metal-dependent phosphohydrolase, HD subdomain) -> Mixed, incl. Bacterial transglutaminase-like cysteine proteinase BTLCP, and Type 1 protein exporter
EAR60267.1 (Hypothetical protein); EAR60268.1 (ABC transporter related); EAR60269.1 (Type I secretion membrane fusion protein, HlyD); EAR61700.1 (Hypothetical protein); EAR61701.1 (COG3672 Predicted periplasmic protein); EAR62546.1 (COG3672 Predicted periplasmic protein) -> Mixed, incl. Bacterial transglutaminase-like cysteine proteinase BTLCP, and Type 1 protein exporter
hscA (Chaperone protein HscA); groS (Chaperonin, 10 kDa); groL (GroEL protein); EAR60891.1 (Chaperonin, 60 kDa); htpG (Heat shock protein 90); EAR62916.1 (Hsp 24 DnaK nucleotide exchange factor); dnaK (COG0443 Molecular chaperone); EAR62918.1 (COG0484 DnaJ-class molecular chaperone with C-terminal Zn finger domai); EAR62257.1 (DnaJ domain protein); EAR61428.1 (COG5405 ATP-dependent protease HslVU (ClpYQ), peptidase subunit); EAR61429.1 (COG1220 ATP-dependent protease HslVU (ClpYQ), ATPase subunit) -> Protein folding chaperone, and Proteasome complex
EAR62415.1 (Hypothetical protein); EAR62416.1 (COG3495 Uncharacterized protein conserved in bacteria); EAR62417.1 (Hypothetical protein); EAR62418.1 (ABC transporter, ATP-binding protein); EAR62419.1 (Hypothetical protein) -> Mixed, incl. Sporulation, and MacB-like periplasmic core domain
groS (Chaperonin, 10 kDa); groL (GroEL protein); EAR60891.1 (Chaperonin, 60 kDa); EAR62916.1 (Hsp 24 DnaK nucleotide exchange factor); dnaK (COG0443 Molecular chaperone); EAR62918.1 (COG0484 DnaJ-class molecular chaperone with C-terminal Zn finger domai) -> Protein folding chaperone, and ATPase regulator activity
EAR61134.1 (Hypothetical protein); EAR61135.1 (COG3220 Uncharacterized protein conserved in bacteria); EAR61136.1 (Putative lipoprotein); EAR61137.1 (COG5343 Uncharacterized protein conserved in bacteria); EAR61138.1 (COG1595 DNA-directed RNA polymerase specialized sigma subunit, sigma24); EAR60706.1 (Hypothetical protein); EAR60710.1 (Cell-cell signaling protein, C-factor); EAR60711.1 (COG3011 Uncharacterized protein conserved in bacteria); EAR60716.1 (Hypothetical protein); EAR60717.1 (COG0415 Deoxyribodipyrimidine photolyase); EAR60718.1 (Hypothetical protein); EAR60719.1 (COG3806 Anti-sigma factor); EAR60720.1 (COG1595 DNA-directed RNA polymerase specialized sigma subunit, sigma24); EAR60721.1 (Hypothetical protein); EAR60722.1 (Hypothetical protein); EAR60723.1 (Hypothetical protein); EAR60724.1 (Hypothetical protein); EAR60725.1 (COG3046 Uncharacterized protein related to deoxyribodipyrimidine photo); EAR60729.1 (Hypothetical protein); EAR60730.1 (Putative oxidoreductase protein); EAR60731.1 (Uncharacterized conserved secreted protein); EAR60732.1 (Hypothetical protein); EAR60733.1 (Putative membrane protein); EAR60736.1 (Peptidase M48); EAR60737.1 (COG1595 DNA-directed RNA polymerase specialized sigma subunit, sigma24); EAR60738.1 (Hypothetical protein); EAR60739.1 (Hypothetical protein); EAR60740.1 (Hypothetical protein); EAR60742.1 (COG1396 Predicted transcriptional regulators); EAR60845.1 (COG2259 Predicted membrane protein); EAR60846.1 (COG3219 Uncharacterized protein conserved in bacteria); EAR60847.1 (COG3220 Uncharacterized protein conserved in bacteria); EAR60848.1 (Hypothetical protein); EAR60850.1 (Hypothetical protein) -> Mostly uncharacterized, incl. Sigma-70 region 2 , and Pyrimidine dimer repair
EAR60706.1 (Hypothetical protein); EAR60710.1 (Cell-cell signaling protein, C-factor); EAR60711.1 (COG3011 Uncharacterized protein conserved in bacteria); EAR60716.1 (Hypothetical protein); EAR60717.1 (COG0415 Deoxyribodipyrimidine photolyase); EAR60718.1 (Hypothetical protein); EAR60719.1 (COG3806 Anti-sigma factor); EAR60720.1 (COG1595 DNA-directed RNA polymerase specialized sigma subunit, sigma24); EAR60721.1 (Hypothetical protein); EAR60722.1 (Hypothetical protein); EAR60723.1 (Hypothetical protein); EAR60724.1 (Hypothetical protein); EAR60725.1 (COG3046 Uncharacterized protein related to deoxyribodipyrimidine photo); EAR60729.1 (Hypothetical protein); EAR60730.1 (Putative oxidoreductase protein); EAR60731.1 (Uncharacterized conserved secreted protein); EAR60732.1 (Hypothetical protein); EAR60733.1 (Putative membrane protein); EAR60736.1 (Peptidase M48); EAR60737.1 (COG1595 DNA-directed RNA polymerase specialized sigma subunit, sigma24); EAR60738.1 (Hypothetical protein); EAR60739.1 (Hypothetical protein); EAR60740.1 (Hypothetical protein); EAR60742.1 (COG1396 Predicted transcriptional regulators) -> Mostly uncharacterized, incl. Pyrimidine dimer repair, and Protein of unknown function (DUF3833)
EAR60706.1 (Hypothetical protein); EAR60716.1 (Hypothetical protein); EAR60717.1 (COG0415 Deoxyribodipyrimidine photolyase); EAR60718.1 (Hypothetical protein); EAR60719.1 (COG3806 Anti-sigma factor); EAR60720.1 (COG1595 DNA-directed RNA polymerase specialized sigma subunit, sigma24); EAR60721.1 (Hypothetical protein); EAR60722.1 (Hypothetical protein); EAR60723.1 (Hypothetical protein); EAR60724.1 (Hypothetical protein); EAR60725.1 (COG3046 Uncharacterized protein related to deoxyribodipyrimidine photo); EAR60729.1 (Hypothetical protein); EAR60730.1 (Putative oxidoreductase protein); EAR60731.1 (Uncharacterized conserved secreted protein); EAR60732.1 (Hypothetical protein); EAR60733.1 (Putative membrane protein) -> Mixed, incl. Pyrimidine dimer repair, and Protein of unknown function (DUF3833)
EAR60716.1 (Hypothetical protein); EAR60717.1 (COG0415 Deoxyribodipyrimidine photolyase); EAR60718.1 (Hypothetical protein); EAR60719.1 (COG3806 Anti-sigma factor); EAR60720.1 (COG1595 DNA-directed RNA polymerase specialized sigma subunit, sigma24); EAR60721.1 (Hypothetical protein); EAR60722.1 (Hypothetical protein); EAR60723.1 (Hypothetical protein); EAR60724.1 (Hypothetical protein); EAR60725.1 (COG3046 Uncharacterized protein related to deoxyribodipyrimidine photo) -> Mixed, incl. Pyrimidine dimer repair, and NAD(P)-binding Rossmann-like domain
EAR60721.1 (Hypothetical protein); EAR60722.1 (Hypothetical protein); EAR60723.1 (Hypothetical protein); EAR60724.1 (Hypothetical protein); EAR60725.1 (COG3046 Uncharacterized protein related to deoxyribodipyrimidine photo) -> Mixed, incl. Pyrimidine dimer repair, and NAD(P)-binding Rossmann-like domain
EAR60729.1 (Hypothetical protein); EAR60730.1 (Putative oxidoreductase protein); EAR60731.1 (Uncharacterized conserved secreted protein); EAR60732.1 (Hypothetical protein); EAR60733.1 (Putative membrane protein) -> Mixed, incl. Protein of unknown function (DUF3833), and Antibiotic metabolic process
